Propanoate degradation in Samsonia erythrinae

Class: Organic acid metabolism. Proteins placed by automatic annotation (unreviewed entries).

Member: aconitate hydratase (EC 4.2.1.3); 2-methylisocitrate dehydratase (EC 4.2.1.99). Genes: EDC54_10681 (A0A4R3VLG0)
  citrate = D-threo-isocitrate [RHEA:10336]
  (2S,3R)-3-hydroxybutane-1,2,3-tricarboxylate = 2-methyl-cis-aconitate + H2O [RHEA:17941]
